One subsystem of EMBL GEMs Flavobacterium subsaxonicum WB 4 1 42 DSM 21790, a genome-scale metabolic model of Flavobacterium subsaxonicum WB 4 1 42 DSM 21790: 8 reactions and 5 genes.
The model file names no subsystems; reactions are grouped by the subsystem or pathway that their identifiers have in BiGG, VMH, KEGG or MetaCyc, so a group may be only a fragment of its pathway.

1. Alkaline phosphatase  Dihydroneopterin, EC 3.1.3.1
   2-Amino-4-hydroxy-6-(erythro-1,2,3-trihydroxypropyl)dihydropteridine triphosphate + 3 H2O -> Dihydroneopterin + 2 H+ + 3 Phosphate  (cytosol)
   Genes: WP_026991664.1

2. Dihydrofolate reductase
   7,8-Dihydrofolate + NADP+ <-> NADPH + Folate  (cytosol)
   Genes: WP_026990571.1

3. Formate-tetrahydrofolate ligase, EC 6.3.4.3
   ATP + Formate + 5,6,7,8-Tetrahydrofolate -> 10-Formyltetrahydrofolate + ADP + Phosphate  (cytosol)
   Genes: WP_026990981.1

4. Methenyltetrahydrofolate cyclohydrolase, EC 3.5.4.9
   H2O + 5,10-Methenyltetrahydrofolate <-> 10-Formyltetrahydrofolate + H+  (cytosol)
   Genes: WP_026990981.1

5. Glycolaldehyde dehydrogenase, EC 1.2.1.21
   Glycolaldehyde + H2O + NAD+ -> Glycolate + 2 H+ + NADH  (cytosol)

6. Methylenetetrahydrofolate dehydrogenase (NADP), EC 1.5.1.5
   5,10-Methylenetetrahydrofolate + NADP+ <-> 5,10-Methenyltetrahydrofolate + NADPH  (cytosol)
   Genes: WP_026990981.1

7. Tetrahydrofolate aminomethyltransferase, EC 2.1.2.10
   H2O + 5,10-Methenyltetrahydrofolate -> 5-Formyltetrahydrofolate + H+  (cytosol)
   Genes: WP_026991564.1

8. Aminomethyltransferase, EC 2.1.2.10
   5-Formyltetrahydrofolate + H+ -> H2O + 5,10-Methenyltetrahydrofolate  (cytosol)
   Genes: WP_026989880.1

Subsystem: Folate Metabolism